Organism: Geminocystis herdmanii PCC 6308, genome GCF_000332235.1 (Cyanobacteriota); 6 of 9 orthologous groups of one pathway present.

- NadB, Aspartate oxidase (COG0029; EC 1.4.3.16): SYN6308_RS09180 (WP_017294145.1, 552 aa)
  L-aspartate + O2 = iminosuccinate + H2O2
- NadA, Quinolinate synthase (COG0379; EC 2.5.1.72): SYN6308_RS20295 (WP_017296301.1, 322 aa)
  iminosuccinate + dihydroxyacetone phosphate = quinolinate + phosphate + 2 H2O + H(+)
- NadC, Nicotinate-nucleotide pyrophosphorylase (COG0157; EC 2.4.2.19): SYN6308_RS08220 (WP_237741270.1, 287 aa)
  nicotinate beta-D-ribonucleotide + CO2 + diphosphate = quinolinate + 5-phospho-alpha-D-ribose 1-diphosphate + 2 H(+)
- NadD, Nicotinate mononucleotide adenylyltransferase (COG1057; EC 2.7.7.18): SYN6308_RS17605 (WP_017295766.1, 191 aa)
  nicotinate beta-D-ribonucleotide + ATP + H(+) = deamido-NAD(+) + diphosphate
- NadE, NAD+ synthase (COG0171; EC 6.3.1.5): SYN6308_RS19605 (WP_017296161.1, 553 aa)
  deamido-NAD(+) + NH4(+) + ATP = AMP + diphosphate + NAD(+) + H(+)
- PncC, Nicotinamide mononucleotide deamidase (COG1546; EC 3.5.1.42): SYN6308_RS11070 (WP_017294509.1, 419 aa)
  beta-nicotinamide D-ribonucleotide + H2O = nicotinate beta-D-ribonucleotide + NH4(+)
Not found in this genome: PncB (COG1488), NadR (COG1056), NadR3 (COG3172)

Pathway or system: NAD biosynthesis.
